Coenzyme M-coenzyme B heterodisulfide reduction in Methanosarcina flavescens

Class: Cofactor metabolism. Proteins placed by automatic annotation (unreviewed entries).

Sub-pathway: coenzyme B and coenzyme M from coenzyme M-coenzyme B heterodisulfide
Step 1 of 1: ferredoxin:CoB-CoM heterodisulfide reductase (EC 1.8.7.3). Genes: AOB57_000365 (A0A660HNL7)
  coenzyme B + coenzyme M + 2 oxidized [2Fe-2S]-[ferredoxin] = coenzyme M-coenzyme B heterodisulfide + 2 reduced [2Fe-2S]-[ferredoxin] + 2 H(+) [RHEA:55160]

Not placed at a step:
Other members. Genes: AOB57_002775 (A0A660HPP9), hdrB (AOB57_006960, A0A660HRV1), hdrC (AOB57_006955, A0A660HRW9)
